TNFR1-induced proapoptotic signaling

Organism: Gallus gallus
Source: Reactome R-GGA-5357786; GO: death-inducing signaling complex assembly (GO:0071550)

Inferred computationally, by protein orthology, from the curated human pathway; names of forms and residue numbers follow that pathway's proteins.

Part of: TNF signaling

PMID: 16987412, 11717445, 9933632, 12752666, 15357952, 14644197, 12505355, 12887920, 9765224

Steps:

1. TRADD:TRAF2:RIP1 binds FADD
Equation: 2 FADD + TRAF2:TRADD:RIPK1 -> TRADD:TRAF2:RIPK1:FADD
Location: cytosol
Activated by: RIPK1 deubiquitinases
Negative regulators: TRAF2:TRADD:p-S357-RIPK1 | TRAF2:TRADD:p-S320-RIPK1
Where:
  TRAF2:TRADD:RIPK1 = complex of 3 TRAF2(2-501), 3 TRADD, RIPK1 (RCJMB04_7c2)
  TRADD:TRAF2:RIPK1:FADD = complex of 2 FADD, TRAF2:TRADD:RIPK1
  TRAF2:TRADD:p-S357-RIPK1 = complex of 3 TRAF2(2-501), 3 TRADD, phospho-RIPK1 (RCJMB04_7c2) {O-phospho-L-serine at 357}
  RIPK1 deubiquitinases = any of CYLD, TNFAIP3, USP4, USP2, OTUD7B, OTUD1
  TRAF2:TRADD:p-S320-RIPK1 = complex of 3 TRAF2(2-501), 3 TRADD, phospho-RIPK1 (RCJMB04_7c2) {O-phospho-L-serine at 320}
PMID: 12887920
Leads on, in another pathway, to: RIPK1 is cleaved by CASP8 (in Regulation of TNFR1 signaling); FLIP(L) and procaspase-8 form heterodimer in TNF signaling (in Regulation of TNFR1 signaling)

Participating genes (10): CYLD, FADD, OTUD1, OTUD7B, RCJMB04_7c2, TNFAIP3, TRADD, TRAF2, USP2, USP4